Organism: Alkalilimnicola ehrlichii MLHE-1. Proteins placed by automatic annotation (unreviewed entries).

Sub-pathway: spermidine from putrescine
Step 1 of 1: spermidine synthase (EC 2.5.1.16). Genes: speE (Mlg_0336, Q0ABU6)
  S-adenosyl 3-(methylsulfanyl)propylamine + putrescine = S-methyl-5'-thioadenosine + spermidine + H(+) [RHEA:12721]

Pathway: spermidine biosynthesis (amine and polyamine biosynthesis) in Alkalilimnicola ehrlichii MLHE-1.
